Organism: Pseudomonas mangrovi. Proteins placed by automatic annotation (unreviewed entries).

Member: cysteine desulfurase (EC 2.8.1.7). Genes: iscS (DBO85_05440, A0A2T5PC17)
  (sulfur carrier)-H + L-cysteine = (sulfur carrier)-SH + L-alanine [RHEA:43892]

Pathway: iron-sulfur cluster biosynthesis (cofactor biosynthesis) in Pseudomonas mangrovi.
